# Protein biosynthesis > translation initiation > Pre-Initiation Complex (PIC) module > eIF2 Met-tRNA binding factor activity > eIF2 Met-tRNA binding factor complex

Organism: Cardamine hirsuta
Source: MapMan bin assignment (PLAZA 5.0)

Protein biosynthesis > translation initiation > Pre-Initiation Complex (PIC) module > eIF2 Met-tRNA binding factor activity > eIF2 Met-tRNA binding factor complex > component eIF2-alpha (2):
- CARHR103760
- CARHR135360

Protein biosynthesis > translation initiation > Pre-Initiation Complex (PIC) module > eIF2 Met-tRNA binding factor activity > eIF2 Met-tRNA binding factor complex > component eIF2-beta (3):
CARHR082650, CARHR191930, CARHR212290

Protein biosynthesis > translation initiation > Pre-Initiation Complex (PIC) module > eIF2 Met-tRNA binding factor activity > eIF2 Met-tRNA binding factor complex > component eIF2-gamma (1):
CARHR003510

Identifier: 17.4.1.2.1
Parent bin: Protein biosynthesis > translation initiation > Pre-Initiation Complex (PIC) module > eIF2 Met-tRNA binding factor activity
Child terms with annotated genes: Protein biosynthesis > translation initiation > Pre-Initiation Complex (PIC) module > eIF2 Met-tRNA binding factor activity > eIF2 Met-tRNA binding factor complex > component eIF2-alpha (2); Protein biosynthesis > translation initiation > Pre-Initiation Complex (PIC) module > eIF2 Met-tRNA binding factor activity > eIF2 Met-tRNA binding factor complex > component eIF2-beta (3); Protein biosynthesis > translation initiation > Pre-Initiation Complex (PIC) module > eIF2 Met-tRNA binding factor activity > eIF2 Met-tRNA binding factor complex > component eIF2-gamma (1)
